Rhizobium rosettiformans MAE2-X

Carbohydrate-active enzymes of this genome, by CAZy family (locus or protein name [GenBank protein]).
Taxonomy ID: 1368430
Lineage: cellular organisms; Bacteria; Pseudomonadati; Pseudomonadota; Alphaproteobacteria; Hyphomicrobiales; Rhizobiaceae; Rhizobium/Agrobacterium group; Rhizobium
Glycoside Hydrolases (GH) in 47 proteins; GlycosylTransferases (GT) in 43 proteins; Polysaccharide Lyases (PL) in 2 proteins; Carbohydrate Esterases (CE) in 3 proteins; Carbohydrate-Binding Modules (CBM) in 9 proteins

GH1
  D4A92_01450 [QRF50202.1]
GH2
  D4A92_03870 [QRF50645.1]
  D4A92_17950 [QRF53189.1]
GH3
  D4A92_17375 [QRF53082.1]
  D4A92_16235 [QRF52871.1]
GH4
  D4A92_02170 [QRF50334.1]
GH5
  D4A92_03485 [QRF50572.1]
GH13
  D4A92_20950 [QRF53742.1]
  D4A92_02090 (TreY) [QRF50320.1]
  D4A92_10395 [QRF51816.1]
GH19
  D4A92_13575 [QRF52385.1]
GH20
  D4A92_02315 [QRF50359.1]
GH23
  D4A92_19360 [QRF53448.1]
  D4A92_11435 [QRF52006.1]
  D4A92_24490 [QRF54679.1]
  D4A92_19335 [QRF53444.1]
  D4A92_24470 [QRF54675.1]
  D4A92_14055 [QRF52471.1]
GH24
  D4A92_19790 [QRF53529.1]
  D4A92_09530 [QRF51659.1]
  D4A92_00445 [QRF50022.1]
GH25
  D4A92_19385 [QRF53453.1]
  D4A92_10010 [QRF51744.1]
GH28
  D4A92_02195 [QRF50338.1]
GH32
  D4A92_09195 [QRF53986.1]
GH33
  D4A92_06640 [QRF51134.1]
GH36
  D4A92_05165 [QRF50878.1]
GH42
  D4A92_05155 [QRF50876.1]
GH43+CBM91
  D4A92_17930 [QRF53185.1]
GH51
  D4A92_02935 [QRF50476.1]
GH102
  D4A92_06040 [QRF51035.1]
GH103
  D4A92_01035 [QRF50131.1]
  D4A92_19390 [QRF53454.1]
  D4A92_05865 [QRF51004.1]
  D4A92_07165 [QRF51233.1]
GH105
  D4A92_02200 [QRF50339.1]
GH130
  D4A92_11040 [QRF54014.1]
GH188
  D4A92_02810 [QRF53900.1]
GHnc
  D4A92_10290 [QRF51796.1]
  D4A92_00575 [QRF50047.1]
GT1
  D4A92_22695 (fragment) [QRF54331.1]
  D4A92_22700 (fragment) [QRF54332.1]
GT2
  D4A92_02490 [QRF50393.1]
  D4A92_09080 [QRF51577.1]
  D4A92_08170 [QRF51412.1]
  D4A92_22880 (BcsA) [QRF54569.1]
  D4A92_03480 [QRF50571.1]
  D4A92_23280 [QRF54435.1]
GT2+GT4
  D4A92_23375 [QRF54451.1]
GT4
  D4A92_09890 [QRF51724.1]
  D4A92_13390 [QRF52356.1]
  D4A92_11295 [QRF51979.1]
  D4A92_20955 [QRF53743.1]
  D4A92_20110 [QRF53591.1]
  D4A92_23365 [QRF54449.1]
  D4A92_22715 (fragment) [QRF54335.1]
  D4A92_14920 [QRF52631.1]
  D4A92_23395 [QRF54455.1]
  D4A92_23300 [QRF54439.1]
  D4A92_11035 [QRF51932.1]
  D4A92_24195 (fragment) [QRF54630.1]
GT5
  D4A92_01175 (GlgA) [QRF50155.1]
  D4A92_10065 (GlgA) [QRF51754.1]
GT19
  D4A92_16915 [QRF52997.1]
GT21
  D4A92_00185 [QRF49973.1]
GT25
  D4A92_23290 [QRF54437.1]
  D4A92_19080 [QRF54116.1]
GT26
  D4A92_10365 [QRF51810.1]
GT28
  D4A92_19275 (MurG) [QRF53433.1]
GT30
  D4A92_11545 [QRF52028.1]
GT35
  D4A92_01160 [QRF50152.1]
GT41
  D4A92_21235 [QRF54147.1]
GT51
  D4A92_15540 [QRF52747.1]
  D4A92_07295 [QRF51256.1]
  D4A92_13525 [QRF54050.1]
  D4A92_03600 (PbpC) [QRF50594.1]
  D4A92_05065 [QRF50860.1]
GT81
  D4A92_15575 [QRF52752.1]
GT84+GH189+GH94
  D4A92_05115 [QRF50868.1]
GT119
  D4A92_19280 (FtsW) [QRF53434.1]
GTnc
  D4A92_20115 [QRF53592.1]
  D4A92_11670 [QRF52052.1]
PL5
  D4A92_02540 [QRF50402.1]
PLnc
  D4A92_05895 [QRF51010.1]
CE4
  D4A92_21125 (PuuE) [QRF53774.1]
CE9
  D4A92_02400 (NagA) [QRF50375.1]
CE11
  D4A92_19230 [QRF53426.1]
CBM48+GH13
  D4A92_01210 (GlgX) [QRF50162.1]
  D4A92_10020 (TreZ) [QRF51746.1]
  D4A92_02805 (TreZ) [QRF50452.1]
  D4A92_01165 (GlgB) [QRF50153.1]
  D4A92_03575 (GlgX) [QRF50589.1]
CBM50
  D4A92_00990 [QRF50124.1]
  D4A92_14285 [QRF52512.1]
CBM50+CBM50
  D4A92_16285 [QRF52879.1]